Polypeptide chain elongation in Paenibacillus cremeus

Class: Protein biosynthesis. Proteins placed by automatic annotation (unreviewed entries).

Other members. Genes: efp (FPZ49_01910, A0A559KHC1)
